Glycosphingolipid biosynthesis-ganglio series in Mus musculus
Subsystem of MMR (Mouse-GEM), a genome-scale metabolic model of Mus musculus. It holds 37 reactions and 24 genes.

1. HMR_0928, EC 2.8.2.11
   LacCer pool + PAPS <-> lactosylceramide sulfate + PAP  (Golgi apparatus)
   Genes: Gal3st1

2. (N-Acetylneuraminyl)-Galactosylglucosylceramide N-Acetylgalactosaminyltransferase (HMR_0815), EC 2.4.1.92
   LacCer pool + UDP-N-acetyl-D-galactosamine -> GA2 + UDP  (cytosol)
   Genes: B4galnt1

3. Ganglioside Galactosyltransferase (HMR_0816), EC 2.4.1.62
   GA2 + UDP-galactose -> GA1 + UDP  (cytosol)
   Genes: B3galt4

4. Beta-Galactoside Alpha-2, 3-Sialyltransferase (HMR_0817), EC 2.4.99.4
   CMP-N-acetylneuraminate + GA1 -> CMP + GM1b  (cytosol)
   Genes: St3gal1 or St3gal2 or St3gal4

5. HMR 0822 (HMR_0822), EC 2.4.99.-
   CMP-N-acetylneuraminate + GM1b -> CMP + GD1c  (cytosol)
   Genes: St8sia5

6. HMR 0823 (HMR_0823), EC 2.4.99.7
   CMP-N-acetylneuraminate + GM1b -> CMP + GD1a  (cytosol)
   Genes: St6galnac3 or St6galnac4 or St6galnac5 or St6galnac6

7. HMR_0838, EC 3.2.1.18
   GD1a + H2O -> GM1 + N-acetylneuraminate  (cytosol)
   Genes: Neu1 or Neu2 or Neu3 or Neu4

8. Beta-Galactosidase (HMR_0830), EC 3.2.1.23
   GM1 + H2O -> galactose + GM2  (cytosol)
   Genes: Glb1 or Glb1l or Lct

9. Beta-N-Acetylhexosaminidase (HMR_0828), EC 3.2.1.52
   GM2 + H2O -> GM3 + N-acetylgalactosamine  (cytosol)
   Genes: Hexa or Hexb or Hexd

10. Exo-Alpha-Sialidase (HMR_0825), EC 3.2.1.18
   GM3 + H2O -> LacCer pool + N-acetylneuraminate  (cytosol)
   Genes: Neu1 or Neu2 or Neu3 or Neu4

11. Lactosylceramide Alpha-2, 3-Sialyltransferase (HMR_0824), EC 2.4.99.9
   CMP-N-acetylneuraminate + LacCer pool -> CMP + GM3  (cytosol)
   Genes: St3gal5

12. (N-Acetylneuraminyl)-Galactosylglucosylceramide N-Acetylgalactosaminyltransferase (HMR_0827), EC 2.4.1.92
   GM3 + UDP-N-acetyl-D-galactosamine -> GM2 + UDP  (cytosol)
   Genes: B4galnt1

13. Ganglioside Galactosyltransferase (HMR_0829), EC 2.4.1.62
   GM2 + UDP-galactose -> GM1 + UDP  (cytosol)
   Genes: B3galt4

14. Beta-Galactoside Alpha-2, 3-Sialyltransferase (HMR_0837), EC 2.4.99.4
   CMP-N-acetylneuraminate + GM1 -> CMP + GD1a  (cytosol)
   Genes: St3gal1 or St3gal2 or St3gal4

15. HMR 0839 (HMR_0839), EC 2.4.99.-
   CMP-N-acetylneuraminate + GD1a -> CMP + GT1a  (cytosol)
   Genes: St8sia5

16. Alpha-N-Acetylneuraminate Alpha-2, 8-Sialyltransferase (HMR_0854), EC 2.4.99.8
   CMP-N-acetylneuraminate + GT1a -> CMP + GQ1b  (cytosol)
   Genes: St8sia1

17. Exo-Alpha-Sialidase (HMR_0847), EC 3.2.1.18
   GQ1b + H2O -> GT1b + N-acetylneuraminate  (cytosol)
   Genes: Neu1 or Neu2 or Neu3 or Neu4

18. HMR_0845, EC 3.2.1.18
   GT1b + H2O -> GD1b + N-acetylneuraminate  (cytosol)
   Genes: Neu1 or Neu2 or Neu3 or Neu4

19. Beta-Galactoside Alpha-2, 3-Sialyltransferase (HMR_0844), EC 2.4.99.4
   CMP-N-acetylneuraminate + GD1b -> CMP + GT1b  (cytosol)
   Genes: St3gal1 or St3gal2 or St3gal4

20. HMR 0846 (HMR_0846), EC 2.4.99.-
   CMP-N-acetylneuraminate + GT1b -> CMP + GQ1b  (cytosol)
   Genes: St8sia5

21. HMR 0848 (HMR_0848), EC 2.4.99.-
   CMP-N-acetylneuraminate + GT1b -> CMP + GQ1balpha  (cytosol)
   Genes: St6galnac6

22. HMR_0840, EC 2.4.99.-
   CMP-N-acetylneuraminate + GD1a -> CMP + GT1aalpha  (cytosol)
   Genes: St6galnac6

23. Alpha-N-Acetylneuraminate Alpha-2, 8-Sialyltransferase (HMR_0853), EC 2.4.99.8
   CMP-N-acetylneuraminate + GD1a -> CMP + GT1b  (cytosol)
   Genes: St8sia1

24. Alpha-N-Acetylneuraminate Alpha-2, 8-Sialyltransferase (HMR_0852), EC 2.4.99.8
   CMP-N-acetylneuraminate + GM1 -> CMP + GD1b  (cytosol)
   Genes: St8sia1

25. HMR_0850, EC 3.2.1.18
   GM2 + H2O -> GA2 + N-acetylneuraminate  (cytosol)
   Genes: Neu1 or Neu2 or Neu3 or Neu4

26. Beta-N-Acetylhexosaminidase (HMR_0821), EC 3.2.1.52
   GA2 + H2O -> LacCer pool + N-acetylgalactosamine  (cytosol)
   Genes: Hexa or Hexb or Hexd

27. Lactosylceramide Alpha-2, 3-Sialyltransferase (HMR_0849), EC 2.4.99.9
   CMP-N-acetylneuraminate + GA2 -> CMP + GM2  (cytosol)
   Genes: St3gal5 or St6galnac2

28. Alpha-N-Acetylneuraminate Alpha-2, 8-Sialyltransferase (HMR_0851), EC 2.4.99.8
   CMP-N-acetylneuraminate + GM2 -> CMP + GD2  (cytosol)
   Genes: St8sia1

29. Ganglioside Galactosyltransferase (HMR_0843), EC 2.4.1.62
   GD2 + UDP-galactose -> GD1b + UDP  (cytosol)
   Genes: B3galt4

30. Alpha-N-Acetylneuraminate Alpha-2, 8-Sialyltransferase (HMR_0841), EC 2.4.99.8
   CMP-N-acetylneuraminate + GM3 -> CMP + GD3  (cytosol)
   Genes: St8sia1

31. (N-Acetylneuraminyl)-Galactosylglucosylceramide N-Acetylgalactosaminyltransferase (HMR_0842), EC 2.4.1.92
   GD3 + UDP-N-acetyl-D-galactosamine -> GD2 + UDP  (cytosol)
   Genes: B4galnt1

32. Alpha-N-Acetylneuraminate Alpha-2, 8-Sialyltransferase (HMR_0855), EC 2.4.99.8
   CMP-N-acetylneuraminate + GD3 -> CMP + GT3  (cytosol)
   Genes: St8sia1

33. HMR_0856, EC 2.4.1.92
   GT3 + UDP-N-acetyl-D-galactosamine -> GT2 + UDP  (cytosol)
   Genes: B4galnt1

34. HMR_0857, EC 2.4.1.62
   GT2 + UDP-galactose -> GT1c + UDP  (cytosol)
   Genes: B3galt4

35. HMR_0858
   CMP-N-acetylneuraminate + GT1c -> CMP + GQ1c  (cytosol)

36. Beta-Galactosidase (HMR_0819), EC 3.2.1.23
   GA1 + H2O -> GA2 + galactose  (cytosol)
   Genes: Glb1 or Glb1l or Lct

37. Lactosylceramide Alpha-2, 3-Sialyltransferase (HMR_0820), EC 2.4.99.9
   CMP-N-acetylneuraminate + GA1 -> CMP + GM1  (cytosol)
   Genes: St3gal5

Genes: B4galnt1, B3galt4, St3gal1, St3gal2, St3gal4, Glb1, Glb1l, Lct, St3gal5, Hexa, Hexb, Hexd, St8sia5, St6galnac3, St6galnac4, St6galnac5, St6galnac6, Neu1, Neu2, Neu3, Neu4, St8sia1, St6galnac2, Gal3st1